Reactions with no subsystem in Dictyota dichotoma (part 7 of 12)
Subsystem of 16bestgem Dictyota dichotoma MALE, a genome-scale metabolic model of Dictyota dichotoma. It holds 1052 reactions and 3317 genes.

540. Pus9p
   a uridine32 in tRNA => a pseudouridine32 in tRNA  (cytosol)
   Genes: (D_dichotoma_M_contig976_20437_1) or (D_dichotoma_M_contig1114_977_1) or (D_dichotoma_M_contig1980_6161_1) or (D_dichotoma_M_contig927_20004_1) or (D_dichotoma_M_contig197_6100_1) or (D_dichotoma_M_contig1414_3060_1) or (D_dichotoma_M_contig531_15861_1) or (D_dichotoma_M_contig1909_5812_1) or (D_dichotoma_M_contig1704_4799_1) or (D_dichotoma_M_contig551_16182_1) or (D_dichotoma_M_contig3146_10875_1) or (D_dichotoma_M_contig1346_2616_1)

541. 23S RNA PSI746 synthase
   uridine746 in 23S rRNA => a pseudouridine746 in 23S rRNA  (cytosol)
   Genes: (D_dichotoma_M_contig1414_3060_1) or (D_dichotoma_M_contig3146_10875_1) or (D_dichotoma_M_contig927_20004_1) or (D_dichotoma_M_contig1346_2616_1)

542. 23S rRNA (uridine2552-2'-O)-methyltransferase
   S-adenosyl-L-methionine + uridine2552 in 23S rRNA => a 2'-O-methyluridine2552 in 23S rRNA + S-adenosyl-L-homocysteine + H+  (cytosol)
   Genes: (D_dichotoma_M_contig943_20158_1) or (D_dichotoma_M_contig1292_2232_1) or (D_dichotoma_M_contig2370_8071_1) or (D_dichotoma_M_contig1119_1011_1)

543. DNMT2 (gene name)
   S-adenosyl-L-methionine + a cytosine38 in tRNA => S-adenosyl-L-homocysteine + H+ + a 5-methylcytosine38 in tRNA  (cytosol)
   Genes: D_dichotoma_M_contig2345_7960_1

544. S-adenosyl-L-methionine:tRNA (cytidine34/5-carboxymethylaminomethyluridine34-2'-O)-methyltransferase
   S-adenosyl-L-methionine + a cytidine34 in tRNA => S-adenosyl-L-homocysteine + H+ + a 2'-O-methylcytidine34 in tRNA  (cytosol)
   Genes: D_dichotoma_M_contig1652_4514_1

545. S-adenosyl-L-methionine:tRNA (cytidine34/5-carboxymethylaminomethyluridine34-2'-O)-methyltransferase
   S-adenosyl-L-methionine + a 5-carboxymethylaminomethyluridine34 in tRNALeu => a 5-carboxymethylaminomethyl-2'-O-methyluridine34 in tRNALeu + S-adenosyl-L-homocysteine + H+  (cytosol)
   Genes: D_dichotoma_M_contig1652_4514_1

546. S-adenosyl-L-methionine:tRNA (cytidine32/uridine32-2'-O)-methyltransferase
   S-adenosyl-L-methionine + a cytidine 32 in tRNA => a 2'-O-methylcytidine32 in tRNA + S-adenosyl-L-homocysteine + H+  (cytosol)
   Genes: D_dichotoma_M_contig1292_2232_1

547. O-GlcNAc transferase
   UDP-N-acetyl-α-D-glucosamine + a [protein]-L-serine => UDP + an N-acetyl-β-D-glucosaminyl-L-serine-[protein] + H+  (cytosol)
   Genes: (D_dichotoma_M_contig1010_175_1) or (D_dichotoma_M_contig2054_6579_1 and D_dichotoma_M_contig2171_7205_1) or (D_dichotoma_M_contig2171_7205_1) or (D_dichotoma_M_contig313_10832_1) or (D_dichotoma_M_contig1738_4969_1) or (D_dichotoma_M_contig318_10965_1) or (D_dichotoma_M_contig854_19328_1) or (D_dichotoma_M_contig1777_5147_1) or (D_dichotoma_M_contig351_11901_1) or (D_dichotoma_M_contig240_8210_1) or (D_dichotoma_M_contig1608_4246_1)

548. O-GlcNAc transferase
   UDP-N-acetyl-α-D-glucosamine + a [protein]-L-threonine => UDP + an N-acetyl-β-D-glucosaminyl-L-threonine-[protein] + H+  (cytosol)
   Genes: (D_dichotoma_M_contig318_10965_1) or (D_dichotoma_M_contig1738_4969_1) or (D_dichotoma_M_contig2171_7205_1) or (D_dichotoma_M_contig313_10832_1) or (D_dichotoma_M_contig1010_175_1) or (D_dichotoma_M_contig2054_6579_1 and D_dichotoma_M_contig2171_7205_1) or (D_dichotoma_M_contig854_19328_1) or (D_dichotoma_M_contig1777_5147_1) or (D_dichotoma_M_contig351_11901_1) or (D_dichotoma_M_contig240_8210_1) or (D_dichotoma_M_contig1608_4246_1)

549. ATP:[protein]-N6-D-ribulosyl-L-lysine 3-phosphotransferase
   a [protein]-N6-D-ribulosyl-L-lysine + ATP <=> a [protein]-N6-(3-O-phospho-D-ribulosyl)-L-lysine + ADP + H+  (cytosol)
   Genes: (D_dichotoma_M_contig46_14498_1) or (D_dichotoma_M_contig2674_9221_1) or (D_dichotoma_M_contig310_10735_1)

550. ATP:[protein]-N6-D-fructosyl-L-lysine 3-phosphotransferase
   a [protein]-N6-(1-deoxy-D-fructos-1-yl)-L-lysine + ATP => a [protein]-N6-(1-deoxy-3-O-phospho-D-fructos-1-yl)-L-lysine + ADP + H+  (cytosol)
   Genes: D_dichotoma_M_contig46_14498_1

551. alpha-galactosidase
   an α-D-galactoside + H2O => α-D-galactopyranose + a non galactosylated galactose acceptor  (cytosol)
   Genes: (D_dichotoma_M_contig1774_5136_1) or (D_dichotoma_M_contig1747_5014_1) or (D_dichotoma_M_contig1774_5136_1 and D_dichotoma_M_contig1747_5014_1)

552. RXN-12201
   H2O + a maltodextrin + ATP <=> a 6-phosphogluco-maltodextrin + AMP + phosphate  (cytosol)
   Genes: (D_dichotoma_M_contig480_14881_1) or (D_dichotoma_M_contig193_5912_1) or (D_dichotoma_M_contig773_18587_1) or (D_dichotoma_M_contig358_12058_1)

553. RXN-12252
   (2-hydroxyphenyl)methyl 1-hydroxy-6-oxocyclohex-2-ene-1-carboxylate + H2O => 1-hydroxy-6-oxocyclohex-2-ene-1-carboxylate + salicyl alcohol + H+  (cytosol)
   Genes: (D_dichotoma_M_contig2170_7202_1) or (D_dichotoma_M_contig164_4454_1)

554. RXN-12304
   (2E,6E)-farnesol + ATP => ADP + (2E,6E)-farnesyl phosphate + H+  (cytosol)
   Genes: D_dichotoma_M_contig1493_3533_1

555. cellulose 1,4-beta-cellobiosidase (non-reducing end)
   cellotetraose + H2O => 2 β-D-cellobiose  (cytosol)
   Genes: D_dichotoma_M_contig5583_16299_1

556. RXN-12307
   ATP + geraniol => ADP + geranyl monophosphate + H+  (cytosol)
   Genes: D_dichotoma_M_contig1493_3533_1

557. RXN-12325
   ATP + geranylgeraniol => ADP + all-trans-geranyl-geranyl monophosphate + H+  (cytosol)
   Genes: D_dichotoma_M_contig1493_3533_1

558. (3S)-2,3-epoxy-2,3-dihydrosqualene mutase [cyclizing, (17Z)-protosta-17(20),24-dien-3beta-ol-forming]
   (3S)-2,3-epoxy-2,3-dihydrosqualene => (17Z)-protosta-17(20),24-dien-3β-ol  (cytosol)
   Genes: D_dichotoma_M_contig745_18293_1

559. ferredoxin-NAD+ reductase
   a reduced 2[4Fe-4s] ferredoxin + NAD+ + H+ <=> an oxidized 2[4Fe-4s] ferredoxin + NADH  (cytosol)
   Genes: (D_dichotoma_M_contig3076_10636_1 and D_dichotoma_M_contig2904_10050_1) or (D_dichotoma_M_contig2_6249_1) or (D_dichotoma_M_contig2904_10050_1)

560. S-adenosyl-L-methionine:tRNA (guanine26-N2)-dimethyltransferase
   2 S-adenosyl-L-methionine + a guanine26 in tRNA => an N2dimethylguanine26 in tRNA + 2 S-adenosyl-L-homocysteine + 2 H+  (cytosol)
   Genes: (D_dichotoma_M_contig61_16988_1) or (D_dichotoma_M_contig3786_12595_1) or (D_dichotoma_M_contig3786_12595_1 and D_dichotoma_M_contig61_16988_1) or (D_dichotoma_M_contig3712_12448_1)

561. S-adenosyl-L-methionine:tRNA (guanine26-N2/guanine27-N2)-dimethyltransferase
   S-adenosyl-L-methionine + a guanine26/guanine27 in tRNA => S-adenosyl-L-homocysteine + H+ + an N2-methylguanine26/guanine27 in tRNA  (cytosol)
   Genes: (D_dichotoma_M_contig3786_12595_1 and D_dichotoma_M_contig61_16988_1) or (D_dichotoma_M_contig3786_12595_1) or (D_dichotoma_M_contig61_16988_1)

562. S-adenosyl-L-methionine:tRNA (guanine26-N2/guanine27-N2)-dimethyltransferase
   S-adenosyl-L-methionine + an N2-methylguanine26/guanine27 in tRNA => an N2 dimethylguanine26/guanine27 in tRNA + S-adenosyl-L-homocysteine + H+  (cytosol)
   Genes: (D_dichotoma_M_contig3786_12595_1 and D_dichotoma_M_contig61_16988_1) or (D_dichotoma_M_contig3786_12595_1) or (D_dichotoma_M_contig61_16988_1)

563. S-adenosyl-L-methionine:tRNA (guanine26-N2/guanine27-N2)-dimethyltransferase
   S-adenosyl-L-methionine + an N2 dimethylguanine26/guanine27 in tRNA => an N2-dimethylguanine26/N2-methylguanine27 + S-adenosyl-L-homocysteine + H+  (cytosol)
   Genes: (D_dichotoma_M_contig3786_12595_1 and D_dichotoma_M_contig61_16988_1) or (D_dichotoma_M_contig3786_12595_1) or (D_dichotoma_M_contig61_16988_1)

564. S-adenosyl-L-methionine:tRNA (guanine26-N2/guanine27-N2)-dimethyltransferase
   S-adenosyl-L-methionine + an N2-dimethylguanine26/N2-methylguanine27 => an N2-dimethylguanine26/N2-dimethylguanine27 + S-adenosyl-L-homocysteine + H+  (cytosol)
   Genes: (D_dichotoma_M_contig3786_12595_1 and D_dichotoma_M_contig61_16988_1) or (D_dichotoma_M_contig3786_12595_1) or (D_dichotoma_M_contig61_16988_1)

565. S-adenosyl-L-methionine:tRNA (guanine26-N2/guanine27-N2)-dimethyltransferase
   4 S-adenosyl-L-methionine + a guanine26/guanine27 in tRNA => an N2-dimethylguanine26/N2-dimethylguanine27 + 4 S-adenosyl-L-homocysteine + 4 H+  (cytosol)
   Genes: (D_dichotoma_M_contig3786_12595_1 and D_dichotoma_M_contig61_16988_1) or (D_dichotoma_M_contig3786_12595_1) or (D_dichotoma_M_contig61_16988_1)

566. MJ0883 (gene name)
   S-adenosyl-L-methionine + a guanine37 in tRNA => an N1-methylguanine37 in tRNA + S-adenosyl-L-homocysteine + H+  (cytosol)
   Genes: D_dichotoma_M_contig369_12379_1

567. S-adenosyl-L-methionine:tRNA (guanine9-N1)-methyltransferase
   S-adenosyl-L-methionine + a guanine9 in tRNA => an N1-methylguanine9 in tRNA + S-adenosyl-L-homocysteine + H+  (cytosol)
   Genes: (D_dichotoma_M_contig1390_2889_1) or (D_dichotoma_M_contig1019_250_1)

568. AqTrmI
   2 S-adenosyl-L-methionine + an adenine57/adenine58 in tRNA => 2 S-adenosyl-L-homocysteine + N1-methyladenine57/N1-methyladenine58 in tRNA + 2 H+  (cytosol)
   Genes: (D_dichotoma_M_contig145_3290_1) or (D_dichotoma_M_contig1922_5881_1) or (D_dichotoma_M_contig1463_3371_1)

569. S-adenosyl-L-methionine:tRNA (adenine22-N1)-methyltransferase
   S-adenosyl-L-methionine + an adenine22 in tRNA => N1-methyladenine22 in tRNA + S-adenosyl-L-homocysteine + H+  (cytosol)
   Genes: D_dichotoma_M_contig3397_11568_1

570. GDP-D-glucose phosphorylase
   GDP-α-D-glucose + phosphate <=> α-D-glucopyranose 1-phosphate + GDP + H+  (cytosol)
   Genes: D_dichotoma_M_contig4918_15129_1

571. CrtL-e
   a carotenoid ψ-end group => a carotenoid ε-end group  (cytosol)
   Genes: D_dichotoma_M_contig152_3701_1

572. CrtL
   a carotenoid ψ-end group => a carotenoid β-end group  (cytosol)
   Genes: D_dichotoma_M_contig152_3701_1

573. tRNA pseudouridine synthase
   mitochondrial tRNA uridine 27/28 => mitochondrial tRNA pseudouridine 27/28  (cytosol)
   Genes: (D_dichotoma_M_contig197_6100_1) or (D_dichotoma_M_contig976_20437_1) or (D_dichotoma_M_contig1114_977_1) or (D_dichotoma_M_contig531_15861_1)

574. tRNA pseudouridine synthase
   a uridine31 in tRNA => a pseudouridine31 in tRNA  (cytosol)
   Genes: (D_dichotoma_M_contig976_20437_1) or (D_dichotoma_M_contig1114_977_1) or (D_dichotoma_M_contig197_6100_1) or (D_dichotoma_M_contig531_15861_1)

575. Thg1 (ambiguous)
   5'-phospho-ribonucleotide-[tRNAHis] + ATP + GTP + H2O => 5'-phospho-guanosine-ribonucleotide-[tRNAHis] + AMP + 2 diphosphate + H+  (cytosol)
   Genes: D_dichotoma_M_contig553_16204_1

576. xanthine oxidase (superoxide-forming)
   an organic molecule + H2O + 2 dioxygen => an alcohol + 2 superoxide + 2 H+  (cytosol)
   Genes: (D_dichotoma_M_contig435_13987_1 and D_dichotoma_M_contig435_13988_1) or (D_dichotoma_M_contig1298_2267_1) or (D_dichotoma_M_contig282_9749_1)

577. RXN-12645
   3-dehydrosphinganine + NADPH + H+ => L-threo-sphinganine + NADP+  (cytosol)
   Genes: (D_dichotoma_M_contig265_9120_1) or (D_dichotoma_M_contig752_18365_1)

578. CYP88D6
   β-amyrin + 2 dioxygen + 2 a reduced [NADPH-hemoprotein reductase] => 11-oxo-β-amyrin + 3 H2O + 2 an oxidized [NADPH-hemoprotein reductase]  (cytosol)
   Genes: (D_dichotoma_M_contig5376_15954_1 and D_dichotoma_M_contig902_19787_1 and D_dichotoma_M_contig4338_13960_1 and D_dichotoma_M_contig3593_12098_1 and D_dichotoma_M_contig1765_5095_1 and D_dichotoma_M_contig2711_9380_1) or (D_dichotoma_M_contig68_17691_1 and D_dichotoma_M_contig1366_2723_1)

579. RXN-13506
   3 dioxygen + 11-oxo-β-amyrin + 3 a reduced [NADPH-hemoprotein reductase] => glycyrrhetinate + 3 an oxidized [NADPH-hemoprotein reductase] + 4 H2O + H+  (cytosol)
   Genes: D_dichotoma_M_contig1209_1687_1

580. tRNA pseudouridine synthase
   a uridine38/39 in tRNA => a pseudouridine38/39 in tRNA  (cytosol)
   Genes: (D_dichotoma_M_contig976_20437_1) or (D_dichotoma_M_contig197_6100_1) or (D_dichotoma_M_contig1909_5812_1) or (D_dichotoma_M_contig1114_977_1) or (D_dichotoma_M_contig2208_7379_1) or (D_dichotoma_M_contig531_15861_1)

581. m7GpppN-mRNA hydrolase
   a 5'-(N7-methyl 5'-triphosphoguanosine)-(ribonucleotide)-[mRNA] + H2O => N7-methylguanosine 5'-diphosphate + a 5'-phosphopurine-[mRNA] + 2 H+  (cytosol)
   Genes: (D_dichotoma_M_contig296_10218_1) or (D_dichotoma_M_contig116_1304_1)

582. m7GpppX diphosphatase
   a 5'-(N7-methyl 5'-triphosphoguanosine)-(ribonucleotide)-[mRNA] + H2O => N7-methylguanosine 5'-phosphate + a diphospho-5'-ribonucleotide-[mRNA] + 2 H+  (cytosol)
   Genes: (D_dichotoma_M_contig26_8971_1) or (D_dichotoma_M_contig243_8323_1) or (D_dichotoma_M_contig138_2807_1 and D_dichotoma_M_contig501_15328_1)

583. (S)-ethylmalonyl-CoA carboxy-lyase (butanoyl-CoA-forming)
   (2S)-ethylmalonyl-CoA + H+ => butanoyl-CoA + CO2  (cytosol)
   Genes: D_dichotoma_M_contig1554_3885_1

584. RXN-18368
   butanoyl-CoA + L-carnitine => O-butanoyl-L-carnitine + CoA  (cytosol)
   Genes: (D_dichotoma_M_contig11_868_1) or (D_dichotoma_M_contig3112_10787_1)

585. 3-isopropylmalate dehydrogenase
   (2R,3S)-3-isopropylmalate + NAD+ => 4-methyl-2-oxopentanoate + CO2 + NADH  (cytosol)
   Genes: D_dichotoma_M_contig630_17228_1

586. 4-methyl-2-oxopentanoate dehydrogenase (lipoamide)
   4-methyl-2-oxopentanoate + a [BCAA dehydrogenase E2 protein] N6-lipoyl-L-lysine + H+ => a [apo BCAA dehydrogenase E2 protein] N6-S-[3-methylbutanoyl]dihydrolipoyl-L-lysine + CO2  (cytosol)
   Genes: (D_dichotoma_M_contig1657_4542_1) or (D_dichotoma_M_contig915_19896_1) or (D_dichotoma_M_contig4689_14648_1 and D_dichotoma_M_contig3766_12547_1) or (D_dichotoma_M_contig111_946_1)

587. Sulfur:oxygen oxidoreductase
   S-sulfanylglutathione + dioxygen + H2O => glutathione + sulfite + 2 H+  (cytosol)
   Genes: D_dichotoma_M_contig3062_10605_1

588. 3-isopropylmalate dehydratase
   (2R,3S)-3-isopropylmalate <=> (2S)-2-isopropylmalate  (cytosol)
   Genes: D_dichotoma_M_contig621_17109_1

589. ent-kaurenoic acid oxidase
   ent-kaur-16-en-19-oate + 3 dioxygen + 3 a reduced [NADPH-hemoprotein reductase] => 3 an oxidized [NADPH-hemoprotein reductase] + H+ + gibberellin A12 + 4 H2O  (cytosol)
   Genes: (D_dichotoma_M_contig5376_15954_1 and D_dichotoma_M_contig902_19787_1 and D_dichotoma_M_contig4338_13960_1 and D_dichotoma_M_contig3593_12098_1 and D_dichotoma_M_contig1765_5095_1 and D_dichotoma_M_contig2711_9380_1) or (D_dichotoma_M_contig68_17691_1 and D_dichotoma_M_contig1366_2723_1)

590. RXN-13191
   magnesium-protoporphyrin IX 13-monomethyl ester + 3 NADPH + 2 H+ + 3 dioxygen => 3,8-divinyl protochlorophyllide a + 3 NADP+ + 5 H2O  (cytosol)
   Genes: (D_dichotoma_M_contig2075_6724_1) or (D_dichotoma_M_contig65_17430_1) or (D_dichotoma_M_contig262_9040_1)

591. RXN1F-72
   H+ + 3,8-divinyl protochlorophyllide a + NADPH => protochlorophyllide a + NADP+  (cytosol)
   Genes: D_dichotoma_M_contig34_11575_1

592. ATP-dependent ferredoxin:protochlorophyllide-a 7,8-oxidoreductase
   protochlorophyllide a + 2 a reduced ferredoxin [iron-sulfur] cluster + 2 ATP + 2 H2O => chlorophyllide a + 2 an oxidized ferredoxin [iron-sulfur] cluster + 2 ADP + 2 phosphate  (cytosol)
   Genes: (D_dichotoma_M_contig2075_6720_1) or (D_dichotoma_M_contig2075_6733_1)

593. NADPH-protochlorophyllide oxidoreductase
   protochlorophyllide a + NADPH + H+ + hν => chlorophyllide a + NADP+  (cytosol)
   Genes: (D_dichotoma_M_contig1218_1752_1) or (D_dichotoma_M_contig384_12724_1) or (D_dichotoma_M_contig4906_15107_1) or (D_dichotoma_M_contig4184_13602_1)

594. L-threo-7,8-dihydrobiopterin:NADP+ oxidoreductase
   sepiapterin + NADPH + H+ => L-threo-7,8-dihydrobiopterin + NADP+  (cytosol)
   Genes: D_dichotoma_M_contig623_17123_1 and D_dichotoma_M_contig850_19298_1 and D_dichotoma_M_contig1871_5624_1

595. RXN-13225
   3 S-adenosyl-L-methionine + an N-terminal-(A/S)PK-[protein] => 3 S-adenosyl-L-homocysteine + an N terminal N,N,N-trimethyl-(A/S)PK-[protein] + 3 H+  (cytosol)
   Genes: D_dichotoma_M_contig1174_1418_1

596. RXN-13226
   2 S-adenosyl-L-methionine + an N-terminal-PPK-[protein] => 2 S-adenosyl-L-homocysteine + an N terminal N,N-dimethyl-PPK-[protein] + 2 H+  (cytosol)
   Genes: D_dichotoma_M_contig1174_1418_1

597. long-chain fatty acid [acyl-carrier-protein] ligase
   tetradecanoate + a soluble [acyl-carrier protein] + ATP => a myristoyl-[acp] + AMP + diphosphate  (cytosol)
   Genes: D_dichotoma_M_contig1344_2602_1

598. PGP phosphatase
   phosphatidylglycerolphosphate (1-oleoyl, 2-palmitoyl) + H2O => 1-oleoyl-2-palmitoyl-phosphatidylglycerol + phosphate  (cytosol)
   Genes: (D_dichotoma_M_contig116_1306_1) or (D_dichotoma_M_contig548_16122_1) or (D_dichotoma_M_contig4885_15039_1)

599. 15-cis-phytoene synthase
   2 geranylgeranyl diphosphate => 15-cis-phytoene + 2 diphosphate  (cytosol)
   Genes: (D_dichotoma_M_contig3791_12600_1) or (D_dichotoma_M_contig2603_8992_1) or (D_dichotoma_M_contig3265_11227_1)

600. 15-cis-phytoene desaturase
   15-cis-phytoene + 2 a plastoquinone => 9,15,9'-tri-cis-ζ-carotene + 2 a plastoquinol  (cytosol)
   Genes: (D_dichotoma_M_contig241_8255_1) or (D_dichotoma_M_contig2871_9912_1)

601. RXN-13334
   a 1-phosphatidyl-1D-myo-inositol 4-phosphate + H2O => a 1,2-diacyl-sn-glycerol + D-myo-inositol (1,4)-bisphosphate + H+  (cytosol)
   Genes: (D_dichotoma_M_contig1875_5635_1) or (D_dichotoma_M_contig623_17123_1 and D_dichotoma_M_contig850_19298_1 and D_dichotoma_M_contig1871_5624_1) or (D_dichotoma_M_contig228_7666_1) or (D_dichotoma_M_contig637_17310_1)

602. S-Adenosyl-L-methionine:uroporphyrin-III C-methyltransferase
   2 S-adenosyl-L-methionine + uroporphyrinogen-III => 2 S-adenosyl-L-homocysteine + precorrin-2 + H+  (cytosol)
   Genes: D_dichotoma_M_contig928_20013_1

603. palmitoyl-CoA hydrolase
   (5Z,8Z,11Z,14Z,17Z)-icosapentaenoyl-CoA + H2O => (5Z,8Z,11Z,14Z,17Z)-icosapentaenoate + CoA + H+  (cytosol)
   Genes: (D_dichotoma_M_contig588_16736_1 and D_dichotoma_M_contig822_19045_1) or (D_dichotoma_M_contig1044_456_1)

604. palmitoyl-CoA hydrolase
   dihomo γ-linolenoyl-CoA + H2O => di-homo-γ-linolenate + CoA + H+  (cytosol)
   Genes: (D_dichotoma_M_contig588_16736_1 and D_dichotoma_M_contig822_19045_1) or (D_dichotoma_M_contig1044_456_1)

605. RXN-13507
   lupeol + 3 a reduced [NADPH-hemoprotein reductase] + 3 dioxygen => betulinate + 3 an oxidized [NADPH-hemoprotein reductase] + 4 H2O + H+  (cytosol)
   Genes: (D_dichotoma_M_contig5376_15954_1 and D_dichotoma_M_contig902_19787_1 and D_dichotoma_M_contig4338_13960_1 and D_dichotoma_M_contig3593_12098_1 and D_dichotoma_M_contig1765_5095_1 and D_dichotoma_M_contig2711_9380_1) or (D_dichotoma_M_contig68_17691_1 and D_dichotoma_M_contig1366_2723_1)

606. RXN-13508
   α-amyrin + 3 a reduced [NADPH-hemoprotein reductase] + 3 dioxygen => ursolate + 3 an oxidized [NADPH-hemoprotein reductase] + 4 H2O + H+  (cytosol)
   Genes: (D_dichotoma_M_contig5376_15954_1 and D_dichotoma_M_contig902_19787_1 and D_dichotoma_M_contig4338_13960_1 and D_dichotoma_M_contig3593_12098_1 and D_dichotoma_M_contig1765_5095_1 and D_dichotoma_M_contig2711_9380_1) or (D_dichotoma_M_contig68_17691_1 and D_dichotoma_M_contig1366_2723_1)

607. RXN-13588
   3 S-adenosyl-L-methionine + [fructose-bisphosphate aldolase]-lysine => 3 S-adenosyl-L-homocysteine + a [fructose-bisphosphate aldolase]-N6,N6,N6-trimethyl-L-lysine + 3 H+  (cytosol)
   Genes: (D_dichotoma_M_contig345_11734_1) or (D_dichotoma_M_contig571_16493_1) or (D_dichotoma_M_contig100_98_1)

608. mycophenolic acid O-acyl-glucuronide-ester hydrolase
   mycophenolic acid O-acyl-glucuronide + H2O => mycophenolate + D-glucopyranuronate + H+  (cytosol)
   Genes: D_dichotoma_M_contig796_18788_1

609. RXN-13684
   a mercapturate + H2O => an L-cysteine-S-conjugate + acetate  (cytosol)
   Genes: (D_dichotoma_M_contig96_20314_1) or (D_dichotoma_M_contig383_12709_1)

610. RXN-13685
   2 an oxidized adrenodoxin + NADPH => 2 a reduced adrenodoxin + NADP+ + H+  (cytosol)
   Genes: (D_dichotoma_M_contig1661_4582_1) or (D_dichotoma_M_contig2904_10050_1) or (D_dichotoma_M_contig14_2954_1) or (D_dichotoma_M_contig3076_10636_1 and D_dichotoma_M_contig2904_10050_1)

611. (R)-2-hydroxybutane-1,2,4-tricarboxylate hydro-lyase [(1R,2S)-1-hydroxybutane-1,2,4-tricarboxylate-forming]
   (2R)-homocitrate => (1R,2S)-homoisocitrate  (cytosol)
   Genes: (D_dichotoma_M_contig621_17109_1) or (D_dichotoma_M_contig660_17540_1)

612. RXN-13927
   a (2S)-2-hydroxycarboxylate + NAD+ <=> a 2-oxo carboxylate + NADH + H+  (cytosol)
   Genes: D_dichotoma_M_contig386_12782_1

613. ADAR1
   H+ + an adenine in double-stranded RNA + H2O => a hypoxanthine in double-stranded RNA + ammonium  (cytosol)
   Genes: D_dichotoma_M_contig685_17725_1

614. ADAR1
   H+ + an adenine37 in tRNAala + H2O <=> ammonium + a hypoxanthine37 in tRNAala  (cytosol)
   Genes: (D_dichotoma_M_contig1143_1197_1) or (D_dichotoma_M_contig685_17725_1) or (D_dichotoma_M_contig93_20042_1)

615. ADAR1
   H+ + an adenine34 in tRNA + H2O => a hypoxanthine 34 in tRNAs + ammonium  (cytosol)
   Genes: D_dichotoma_M_contig935_20092_1

616. RXN-14024
   a nucleoside triphosphate + 2 H2O => 2 phosphate + 2 H+ + a nucleoside 5'-monophosphate  (cytosol)
   Genes: (D_dichotoma_M_contig3111_10784_1) or (D_dichotoma_M_contig1750_5043_1)

617. aconitate hydratase, putative / citrate hydro-lyase/aconitase, putative
   citrate <=> D-threo-isocitrate  (cytosol)
   Genes: (D_dichotoma_M_contig621_17109_1) or (D_dichotoma_M_contig660_17540_1)

618. RXN-14056
   (R)-methylmalonate-semialdehyde <=> (S)-methylmalonate-semialdehyde  (cytosol)

619. 2',3'-cyclic-nucleotide 2'-phosphodiesterase
   guanosine 2',3'-cyclic monophosphate + H2O => guanosine 3'-monophosphate + H+  (cytosol)
   Genes: D_dichotoma_M_contig923_19970_1

620. Guanosine 3'-phosphate phosphohydrolase
   guanosine 3'-monophosphate + H2O => guanosine + phosphate  (cytosol)
   Genes: D_dichotoma_M_contig532_15872_1

621. Glycerophosphodiester phosphodiesterase (Glycerophosphoglycerol)
   glycerophosphoglycerol + H2O => glycerol + sn-glycerol 3-phosphate + H+  (cytosol)
   Genes: (D_dichotoma_M_contig1620_4347_1) or (D_dichotoma_M_contig3031_10522_1) or (D_dichotoma_M_contig1620_4347_1 and D_dichotoma_M_contig3031_10522_1 and D_dichotoma_M_contig1101_903_1) or (D_dichotoma_M_contig71_18007_1)

622. 2',3'-cyclic-nucleotide 2'-phosphodiesterase
   uridine 2'3'-cyclic monophosphate + H2O => uridine 3'-monophosphate + H+  (cytosol)
   Genes: D_dichotoma_M_contig923_19970_1

623. Uridine 3'-monophosphate phosphohydrolase
   uridine 3'-monophosphate + H2O => uridine + phosphate  (cytosol)
   Genes: D_dichotoma_M_contig532_15872_1

624. GTP:uridine 5'-phosphotransferase
   GTP + uridine => H+ + UMP + GDP  (cytosol)
   Genes: (D_dichotoma_M_contig256_8807_1) or (D_dichotoma_M_contig925_19987_1) or (D_dichotoma_M_contig302_10484_1) or (D_dichotoma_M_contig377_12551_1) or (D_dichotoma_M_contig302_10480_1) or (D_dichotoma_M_contig1340_2591_1)

625. 2',3'-cyclic-nucleotide 2'-phosphodiesterase
   cytidine 2',3'-cyclic monophosphate + H2O => cytidine-3'-monophosphate + H+  (cytosol)
   Genes: D_dichotoma_M_contig923_19970_1

626. Cytidine 3'-phosphate phosphohydrolase
   H2O + cytidine-3'-monophosphate => cytidine + phosphate  (cytosol)
   Genes: D_dichotoma_M_contig532_15872_1

627. GTP:cytidine 5'-phosphotransferase
   cytidine + GTP => H+ + CMP + GDP  (cytosol)
   Genes: (D_dichotoma_M_contig256_8807_1) or (D_dichotoma_M_contig925_19987_1) or (D_dichotoma_M_contig1340_2591_1) or (D_dichotoma_M_contig302_10484_1) or (D_dichotoma_M_contig377_12551_1) or (D_dichotoma_M_contig302_10480_1)

628. 2',3'-cyclic-nucleotide 2'-phosphodiesterase
   adenosine 2',3'-cyclic monophosphate + H2O => H+ + adenosine 3'-monophosphate  (cytosol)
   Genes: D_dichotoma_M_contig923_19970_1

629. 3'-Adenosine monophosphate phosphohydrolase
   adenosine 3'-monophosphate + H2O => adenosine + phosphate  (cytosol)
   Genes: D_dichotoma_M_contig532_15872_1

630. RXN-14117
   phosphoenolpyruvate + GDP + H+ => pyruvate + GTP  (cytosol)
   Genes: (D_dichotoma_M_contig412_13454_1) or (D_dichotoma_M_contig259_8924_1) or (D_dichotoma_M_contig1367_2730_1) or (D_dichotoma_M_contig100_86_1) or (D_dichotoma_M_contig2034_6498_1)

631. RXN-14129
   H+ + 5-fluorocytosine + H2O => 5-fluorouracil + ammonium  (cytosol)
   Genes: D_dichotoma_M_contig935_20092_1 and D_dichotoma_M_contig61_16985_1

632. Glycerophosphodiester phosphodiesterase (Glycerophosphoserine)
   glycerophosphoserine + H2O => sn-glycerol 3-phosphate + L-serine + H+  (cytosol)
   Genes: (D_dichotoma_M_contig1620_4347_1 and D_dichotoma_M_contig3031_10522_1 and D_dichotoma_M_contig1101_903_1) or (D_dichotoma_M_contig1620_4347_1) or (D_dichotoma_M_contig3031_10522_1) or (D_dichotoma_M_contig71_18007_1)

633. L-serine ammonia-lyase
   L-serine => pyruvate + ammonium  (cytosol)
   Genes: (D_dichotoma_M_contig358_12062_1) or (D_dichotoma_M_contig40_13143_1) or (D_dichotoma_M_contig614_17026_1 and D_dichotoma_M_contig614_17025_1 and D_dichotoma_M_contig614_17022_1) or (D_dichotoma_M_contig1528_3747_1) or (D_dichotoma_M_contig4790_14855_1 and D_dichotoma_M_contig600_16884_1)

634. L-Serine hydro-lyase (adding indoleglycerol-phosphate)
   L-serine + (1S,2R)-1-C-(indol-3-yl)glycerol 3-phosphate => L-tryptophan + H2O + D-glyceraldehyde 3-phosphate  (cytosol)
   Genes: (D_dichotoma_M_contig4790_14855_1 and D_dichotoma_M_contig600_16884_1) or (D_dichotoma_M_contig1528_3747_1) or (D_dichotoma_M_contig1530_3766_1) or (D_dichotoma_M_contig1169_1380_1)

635. 2,5-diamino-6-ribosylamino-4(3H)-pyrimidinone 5'-phosphate reductase (nadph)
   2,5-diamino-6-(5-phospho-D-ribosylamino)pyrimidin-4(3H)-one + NADPH + H+ => 2,5-diamino-6-(5-phospho-D-ribitylamino)pyrimidin-4(3H)-one + NADP+  (cytosol)
   Genes: D_dichotoma_M_contig240_8209_1

636. RXN-14192
   phosphoenolpyruvate + dADP + H+ => pyruvate + dATP  (cytosol)
   Genes: (D_dichotoma_M_contig259_8924_1) or (D_dichotoma_M_contig1367_2730_1) or (D_dichotoma_M_contig412_13454_1) or (D_dichotoma_M_contig100_86_1) or (D_dichotoma_M_contig2034_6498_1)

637. 5-Methylcytosine aminohydrolase
   5-methylcytosine + H2O + H+ => thymine + ammonium  (cytosol)
   Genes: D_dichotoma_M_contig935_20092_1 and D_dichotoma_M_contig61_16985_1

638. RXN-14198
   dCTP + 2 H2O => dCMP + 2 phosphate + 2 H+  (cytosol)
   Genes: D_dichotoma_M_contig3111_10784_1

639. RXN-14199
   dUTP + 2 H2O => dUMP + 2 phosphate + 2 H+  (cytosol)
   Genes: D_dichotoma_M_contig3111_10784_1

640. RXN-14200
   dTTP + 2 H2O => dTMP + 2 phosphate + 2 H+  (cytosol)
   Genes: D_dichotoma_M_contig3111_10784_1

641. GTP diphosphohydrolase
   GTP + 2 H2O => GMP + 2 phosphate + 2 H+  (cytosol)
   Genes: D_dichotoma_M_contig3111_10784_1

642. RXN-14207
   phosphoenolpyruvate + dGDP + H+ => pyruvate + dGTP  (cytosol)
   Genes: (D_dichotoma_M_contig412_13454_1) or (D_dichotoma_M_contig259_8924_1) or (D_dichotoma_M_contig1367_2730_1) or (D_dichotoma_M_contig100_86_1) or (D_dichotoma_M_contig2034_6498_1)

643. dGTPase
   H2O + dGTP => H+ + triphosphate + 2'-deoxyguanosine  (cytosol)
   Genes: D_dichotoma_M_contig299_10315_1

644. RXN-14208
   dGTP + 2 H2O => dGMP + 2 phosphate + 2 H+  (cytosol)
   Genes: D_dichotoma_M_contig3111_10784_1

645. Nicotinate D-ribonucleotide phosphohydrolase
   β-nicotinate D-ribonucleotide + H2O => β-D-ribosylnicotinate + phosphate  (cytosol)
   Genes: (D_dichotoma_M_contig238_8116_1) or (D_dichotoma_M_contig13_2310_1) or (D_dichotoma_M_contig1_12_1) or (D_dichotoma_M_contig1_34_1) or (D_dichotoma_M_contig615_17038_1) or (D_dichotoma_M_contig349_11832_1) or (D_dichotoma_M_contig58_16597_1 and D_dichotoma_M_contig1018_239_1)

646. 5-amino-4-imidazolecarboxamide phosphoribosyltransferase
   5-amino-4-imidazolecarboxyamide + 5-phospho-α-D-ribose 1-diphosphate => 5-amino-1-(5-phospho-D-ribosyl)imidazole-4-carboxamide + diphosphate  (cytosol)
   Genes: D_dichotoma_M_contig353_11959_1

647. RXN-14283
   maltoheptaose + H2O => maltohexaose + D-glucopyranose  (cytosol)
   Genes: (D_dichotoma_M_contig105_488_1) or (D_dichotoma_M_contig2174_7211_1) or (D_dichotoma_M_contig3935_12977_1)

648. Maltodextrin glucosidase (maltohexaose)
   maltohexaose + H2O => maltopentaose + D-glucopyranose  (cytosol)
   Genes: (D_dichotoma_M_contig105_488_1) or (D_dichotoma_M_contig2174_7211_1) or (D_dichotoma_M_contig3935_12977_1)

649. RXN-14341
   a peptide with an internal Lys-Lys bond + H2O => a peptide with L-lysine-L-lysine at the C-terminal + a peptide  (cytosol)
   Genes: (D_dichotoma_M_contig859_19361_1 and D_dichotoma_M_contig1277_2132_1) or (D_dichotoma_M_contig233_7893_1) or (D_dichotoma_M_contig299_10316_1) or (D_dichotoma_M_contig299_10316_1 and D_dichotoma_M_contig1240_1911_1) or (D_dichotoma_M_contig888_19642_1) or (D_dichotoma_M_contig444_14159_1)

650. RXN-14342
   a peptide with an internal L-Lys-L-Arg motif + H2O => a peptide with lysine-arginine at the C-terminal + a peptide  (cytosol)
   Genes: (D_dichotoma_M_contig859_19361_1 and D_dichotoma_M_contig1277_2132_1) or (D_dichotoma_M_contig233_7893_1) or (D_dichotoma_M_contig299_10316_1) or (D_dichotoma_M_contig299_10316_1 and D_dichotoma_M_contig1240_1911_1) or (D_dichotoma_M_contig888_19642_1) or (D_dichotoma_M_contig444_14159_1)

651. rxn02265
   preuroporphyrinogen => uroporphyrinogen-I + H2O  (cytosol)

652. Uroporphyrinogen I carboxy-lyase
   uroporphyrinogen-I + 4 H+ => coproporphyrinogen I + 4 CO2  (cytosol)
   Genes: (D_dichotoma_M_contig106_551_1) or (D_dichotoma_M_contig81_18947_1) or (D_dichotoma_M_contig289_9977_1) or (D_dichotoma_M_contig19_5755_1)

653. RXN-14455
   Cu+ [cytosol] + ATP [cytosol] + H2O [cytosol] => Cu+ [extracellular] + ADP [cytosol] + phosphate [cytosol] + H+ [cytosol]
   Genes: (D_dichotoma_M_contig2276_7648_1) or (D_dichotoma_M_contig2246_7523_1) or (D_dichotoma_M_contig505_15412_1) or (D_dichotoma_M_contig991_20541_1) or (D_dichotoma_M_contig2202_7354_1 and D_dichotoma_M_contig2276_7648_1) or (D_dichotoma_M_contig1128_1081_1 and D_dichotoma_M_contig991_20541_1) or (D_dichotoma_M_contig2202_7354_1) or (D_dichotoma_M_contig1128_1081_1) or (D_dichotoma_M_contig484_14966_1)

654. RXN-14503
   aldehydo-D-xylose <=> D-xylopyranose  (cytosol)

655. D-xylose:NADP+ 1-oxidoreductase
   D-xylopyranose + NADP+ <=> D-xylono-1,5-lactone + NADPH + H+  (cytosol)
   Genes: (D_dichotoma_M_contig345_11720_1) or (D_dichotoma_M_contig645_17394_1) or (D_dichotoma_M_contig99_20522_1)

656. RXN-22817
   D-Xylf <=> D-xylopyranose  (cytosol)

657. RXN-14549
   S-adenosyl-L-methionine + adenine2142 in 25S rRNA => N1-methyladenine2142 in 25S rRNA + S-adenosyl-L-homocysteine + H+  (cytosol)
   Genes: D_dichotoma_M_contig251_8625_1

658. RXN-14550
   S-adenosyl-L-methionine + adenine645 in 25S rRNA => N1-methyladenine645 in 25S rRNA + S-adenosyl-L-homocysteine + H+  (cytosol)
   Genes: D_dichotoma_M_contig119_1536_1

659. RXN-14727
   propionamide + H2O => propanoate + ammonium  (cytosol)
   Genes: (D_dichotoma_M_contig3847_12747_1) or (D_dichotoma_M_contig293_10134_1) or (D_dichotoma_M_contig1215_1738_1)

660. Acetamide amidohydrolase
   H2O + acetamide => acetate + ammonium  (cytosol)
   Genes: (D_dichotoma_M_contig3847_12747_1) or (D_dichotoma_M_contig293_10134_1) or (D_dichotoma_M_contig1215_1738_1)

661. RXN-14904
   α-D-ribofuranose <=> β-D-ribofuranose  (cytosol)

662. ribose pyranase
   β-D-ribofuranose <=> aldehydo-D-ribose  (cytosol)

663. RXN-14883
   aldehydo-D-ribose <=> D-ribopyranose  (cytosol)

664. RXN-14906
   ATP + a [protein]-L-threonine => ADP + a [protein] L-threonine phosphate + H+  (cytosol)
   Genes: (D_dichotoma_M_contig904_19805_1 and D_dichotoma_M_contig2668_9193_1) or (D_dichotoma_M_contig83_19105_1 and D_dichotoma_M_contig1055_518_1 and D_dichotoma_M_contig722_18116_1) or (D_dichotoma_M_contig1363_2714_1 and D_dichotoma_M_contig959_20295_1) or (D_dichotoma_M_contig1643_4471_1) or (D_dichotoma_M_contig158_4018_1) or (D_dichotoma_M_contig29_10020_1) or (D_dichotoma_M_contig65_17427_1) or (D_dichotoma_M_contig2382_8121_1) or (D_dichotoma_M_contig3079_10639_1) or (D_dichotoma_M_contig4171_13584_1) or (D_dichotoma_M_contig644_17387_1) or (D_dichotoma_M_contig61_16971_1) or (D_dichotoma_M_contig1055_518_1) or (D_dichotoma_M_contig552_16189_1) or (D_dichotoma_M_contig4885_15039_1) or (D_dichotoma_M_contig212_6949_1) or (D_dichotoma_M_contig778_18624_1) or (D_dichotoma_M_contig3184_10978_1) or (D_dichotoma_M_contig104_412_1) or (D_dichotoma_M_contig1795_5230_1) or (D_dichotoma_M_contig11_849_1) or (D_dichotoma_M_contig1220_1776_1) or (D_dichotoma_M_contig83_19105_1)

665. RXN0-1241
   S-adenosyl-L-methionine + a [release factor]-L-glutamine => a [release factor]-N5-methyl-L-glutamine + S-adenosyl-L-homocysteine + H+  (cytosol)
   Genes: (D_dichotoma_M_contig745_18296_1) or (D_dichotoma_M_contig259_8917_1) or (D_dichotoma_M_contig234_7943_1) or (D_dichotoma_M_contig359_12087_1) or (D_dichotoma_M_contig28_9666_1 and D_dichotoma_M_contig28_9665_1)

666. D-aminoacyl-tRNA deacylase
   a D-aminoacyl-[tRNA] + H2O => a D-amino acid + an uncharged tRNA + H+  (cytosol)
   Genes: (D_dichotoma_M_contig2637_9080_1) or (D_dichotoma_M_contig32_11036_1)

667. RXN-15120
   S-adenosyl-L-methionine + an N-terminal-(A/S/P)PK-[protein] => S-adenosyl-L-homocysteine + an N-terminal-N-methyl-(A/S/P)PK-[protein] + H+  (cytosol)
   Genes: D_dichotoma_M_contig1174_1418_1

668. RXN-15306
   S-adenosyl-L-methionine + 2,7-dihydroxy-5-methyl-1-naphthoate => S-adenosyl-L-homocysteine + 2-hydroxy-7-methoxy-5-methyl-1-naphthoate + H+  (cytosol)
   Genes: (D_dichotoma_M_contig660_17541_1) or (D_dichotoma_M_contig861_19395_1) or (D_dichotoma_M_contig503_15377_1)

669. glucose-6-phosphatase
   α-D-glucose 6-phosphate + H2O => α-D-glucopyranose + phosphate  (cytosol)
   Genes: D_dichotoma_M_contig555_16240_1

670. (1->4)-alpha-D-glucan:(1->4)-alpha-D-glucan 4-alpha-D-glycosyltransferase
   a long-linear α-D-glucan + α-D-glucopyranose <=> 2 a short 1,4-α-D-glucan  (cytosol)
   Genes: D_dichotoma_M_contig162_4336_1

671. RXN-15565
   an [E1 ubiquitin-activating enzyme]-S-ubiquitinyl-L-cysteine + an N-terminal amino acyl-[protein] => an N-terminal-monoubiquitinyl-[protein] + an [E1 ubiquitin-activating enzyme]-L-cysteine + H+  (cytosol)
   Genes: (D_dichotoma_M_contig939_20116_1) or (D_dichotoma_M_contig359_12087_1) or (D_dichotoma_M_contig76_18440_1) or (D_dichotoma_M_contig939_20116_1 and D_dichotoma_M_contig359_12087_1)

672. RXN-16302
   an [E1 ubiquitin-activating enzyme]-S-ubiquitinyl-L-cysteine + a [protein]-L-lysine <=> an [E1 ubiquitin-activating enzyme]-L-cysteine + H+ + a [protein]-N6-monoubiquitinyl-L-lysine  (cytosol)
   Genes: (D_dichotoma_M_contig3077_10637_1 and D_dichotoma_M_contig900_19772_1) or (D_dichotoma_M_contig360_12146_1) or (D_dichotoma_M_contig360_12147_1)